One subsystem of EMBL GEMs Desulfocarbo indianensis SCBM, a genome-scale metabolic model of Desulfocarbo indianensis SCBM: 23 reactions and 24 genes.
The model file names no subsystems; reactions are grouped by the subsystem or pathway that their identifiers have in BiGG, VMH, KEGG or MetaCyc, so a group may be only a fragment of its pathway.

- L-Aspartate + GTP + IMP => N6-(1,2-Dicarboxyethyl)-AMP + GDP + 2 H+ + Phosphate in the cytosol. Adenylosuccinate synthase (EC 6.3.4.4), encoded by WP_049675519.1.
- N6-(1,2-Dicarboxyethyl)-AMP <=> AMP + Fumarate in the cytosol. Adenylsuccinate lyase (EC 4.3.2.2), encoded by WP_049673229.1.
- (S)-2-[5-Amino-1-(5-phospho-D-ribosyl)imidazole-4-carboxamido]succinate <=> 5-Amino-1-(5-Phospho-D-ribosyl)imidazole-4-carboxamide + Fumarate in the cytosol. Adenylosuccinate lyase (EC 4.3.2.2), encoded by WP_049673229.1.
- 10-Formyltetrahydrofolate + 5-Amino-1-(5-Phospho-D-ribosyl)imidazole-4-carboxamide <=> 5-Formamido-1-(5-phospho-D-ribosyl)imidazole-4-carboxamide + 5,6,7,8-Tetrahydrofolate in the cytosol. Phosphoribosylaminoimidazolecarboxamide formyltransferase (EC 2.1.2.3), encoded by WP_049673640.1 or WP_049676209.1.
- H2O + IMP <=> 5-Formamido-1-(5-phospho-D-ribosyl)imidazole-4-carboxamide in the cytosol. IMP cyclohydrolase (EC 3.5.4.10), encoded by WP_049673640.1 or WP_049676209.1.
- 10-Formyltetrahydrofolate + N1-(5-Phospho-D-ribosyl)glycinamide <=> N2-Formyl-N1-(5-phospho-D-ribosyl)glycinamide + H+ + 5,6,7,8-Tetrahydrofolate in the cytosol. Phosphoribosylglycinamide formyltransferase (EC 2.1.2.2), no gene assigned.
- ATP + N2-Formyl-N1-(5-phospho-D-ribosyl)glycinamide + L-Glutamine + H2O => ADP + 2-(Formamido)-N1-(5-phospho-D-ribosyl)acetamidine + L-Glutamate + H+ + Phosphate in the cytosol. Phosphoribosylformylglycinamidine synthase (EC 6.3.5.3), encoded by WP_049673183.1 and WP_049673184.1.
- ATP + 2-(Formamido)-N1-(5-phospho-D-ribosyl)acetamidine => ADP + 5-amino-1-(5-phospho-D-ribosyl)imidazole + 2 H+ + Phosphate in the cytosol. Phosphoribosylaminoimidazole synthase (EC 6.3.3.1), encoded by WP_049676589.1.
- 5-amino-1-(5-phospho-D-ribosyl)imidazole + ATP + Bicarbonate => 5-phosphoribosyl-5-carboxyaminoimidazole + ADP + H+ + Phosphate in the cytosol. Phosphoribosylaminoimidazole carboxylase (EC 6.3.4.18), encoded by WP_049673993.1.
- 5-amino-1-(5-phospho-D-ribosyl)imidazole-4-carboxylate <=> 5-phosphoribosyl-5-carboxyaminoimidazole in the cytosol. Phosphoribosylaminoimidazole carboxylase (mutase rxn) (EC 5.4.99.18), encoded by WP_049673993.1.
- L-Aspartate + Carbamoyl phosphate => N-Carbamoyl-L-aspartate + H+ + Phosphate in the cytosol. Aspartate carbamoyltransferase (EC 2.1.3.2), encoded by WP_049676595.1.
- (S)-Dihydroorotate + H2O <=> N-Carbamoyl-L-aspartate + H+ in the cytosol. Dihydroorotase (EC 3.5.2.3), encoded by WP_049676594.1.
- ATP + L-Glutamine + H2O + UTP => ADP + CTP + L-Glutamate + 2 H+ + Phosphate in the cytosol. CTP synthase (glutamine) (EC 6.3.4.2), encoded by WP_049676807.1.
- (S)-Dihydroorotate + Menaquinone 8 => Menaquinol 8 + Orotate in the cytosol. Dihydroorotic acid (menaquinone-8), encoded by WP_049673472.1 and WP_049673475.1.
- Orotidine 5'-phosphate + Diphosphate <=> Orotate + 5-Phospho-alpha-D-ribose 1-diphosphate in the cytosol. Orotate phosphoribosyltransferase (EC 2.4.2.10), encoded by WP_049673405.1.
- L-Glutamine + H2O + 5-Phospho-alpha-D-ribose 1-diphosphate => L-Glutamate + Diphosphate + 5-Phospho-beta-D-ribosylamine in the cytosol. Glutamine phosphoribosyldiphosphate amidotransferase (EC 2.4.2.14), encoded by WP_049673502.1.
- ATP + Glycine + 5-Phospho-beta-D-ribosylamine <=> ADP + N1-(5-Phospho-D-ribosyl)glycinamide + H+ + Phosphate in the cytosol. Phosphoribosylglycinamide synthase (EC 6.3.4.13), encoded by WP_049673642.1.
- H2O + IMP + NAD+ => H+ + NADH + Xanthosine 5'-phosphate in the cytosol. IMP dehydrogenase (EC 1.1.1.205), encoded by WP_049674615.1 or WP_049674666.1 or WP_049677296.1.
- ATP + Ammonium + Xanthosine 5'-phosphate => AMP + GMP + 2 H+ + Diphosphate in the cytosol. GMP synthase (EC 6.3.5.2), encoded by WP_049674717.1 or WP_049677297.1.
- DATP + GMP <=> DADP + GDP in the cytosol. Guanylate kinase  GMPdATP (EC 2.7.4.8), encoded by WP_049676673.1.
- ATP + L-Glutamine + H2O + Xanthosine 5'-phosphate => AMP + L-Glutamate + GMP + 2 H+ + Diphosphate in the cytosol. GMP synthase (EC 6.3.5.2), encoded by WP_049674717.1 or WP_049677297.1.
- H+ + Orotidine 5'-phosphate => CO2 + UMP in the cytosol. Orotidine-5'-phosphate decarboxylase (EC 4.1.1.23), encoded by WP_049673348.1.
- 5-amino-1-(5-phospho-D-ribosyl)imidazole-4-carboxylate + L-Aspartate + ATP => (S)-2-[5-Amino-1-(5-phospho-D-ribosyl)imidazole-4-carboxamido]succinate + ADP + H+ + Phosphate in the cytosol. Phosphoribosylaminoimidazolesuccinocarboxamide synthase (EC 6.3.2.6), encoded by WP_049675917.1.

Subsystem: Purine and Pyrimidine Biosynthesis